Pathway: Tryptophan metabolism - Methanococcoides mangrovi FTZ1
KEGG pathway mmap00380
Organism: Methanococcoides mangrovi FTZ1
Derived from the reference map by orthology, which does not show that the pathway is active here.
Only part of this genome's gene assignments is listed here.
Class: Metabolism > Amino acid metabolism

## Reactions
* 3-Hydroxyanthranilate => Cinnavalininate. 2 3-Hydroxyanthranilate + 4 Oxygen <=> Cinnavalininate + 2 Superoxide + 2 Hydrogen peroxide + 2 H+ (R02670, EC 1.11.1.21). Catalysed by catalase-peroxidase: katG (ACR3I3_08425).
